D-ribose degradation in Paracoccus haeundaensis

Class: Carbohydrate metabolism. Proteins placed by automatic annotation (unreviewed entries).

Sub-pathway: D-ribose 5-phosphate from beta-D-ribopyranose
Step 1 of 2: D-ribose pyranase (EC 5.4.99.62). Genes: rbsD (FHD67_06435, A0A5C4R8D4)
  beta-D-ribopyranose = beta-D-ribofuranose [RHEA:25432]
Step 2 of 2: ribokinase (EC 2.7.1.15). Genes: rbsK (FHD67_19115, A0A5C4R105), rbsK (FHD67_10540, A0A5C4R646)
  D-ribose + ATP = D-ribose 5-phosphate + ADP + H(+) [RHEA:13697]
